UDP-α-D-glucuronate biosynthesis (from myo-inositol)

Organism: Arabidopsis thaliana Ler
Source: LerCyc enzyme list, placed on PMN pathways by enzyme name (computationally predicted pathway/genome database)

Identifier: PWY-4841
Synonyms: UDP-D-GlcA biosynthesis; UDP-D-glucuronic acid biosynthesis; inositol oxidation pathway
Pathway class: Cyclitol Degradation; UDP-sugar Biosynthesis
Linked pathways: UDP-α-D-glucuronate -> UDP-α-D-galacturonate biosynthesis I (from UDP-D-glucuronate) -> UDP-α-D-xylose biosynthesis
Evidence in the reference record: experimental
References: PMID 14976233, 15660207, 11554483, 5570433

Summary (from the reference record of this pathway):
General Background In plants, a large amount of the cell-wall biomass is derived from the precursor UDP-glucuronate (UDP-GlcA) through the complex interconversion of nucleotide sugars (for review see [PMID 15134748]). UDP-GlcA is converted to a number of other sugars including UDP-galacturonate, UDP-xylose and UDP-arabinose. UDP-GlcA is synthesized in plants via two independent routes. The more predominant route involves the direct oxidation of UDP-glucose by UDP-glucose dehydrogenase (see UDP-α-D-glucose + H2O + 2 NAD+ => UDP-α-D-glucuronate + 2 NADH + 3 H+). A second pathway (this pathway) however has been described in plants and relies on the oxygenation of myo-inositol. Free myo-inositol is synthesized from glucose-6-phosphate, phytate or acquired from exogenous sources. Key Notes on the Enzymes: Within the inositol oxygenase pathway, myo-inositol is converted into free GlcA by myo-inositol oxygenase (MIOX, EC 1.13.99.1). This enzyme is a key committing step in the pathway as it catalyzes the thermodynamically irreversible oxygenative cleavage of myo-inositol to GlcA. The second step of the pathway involves the conversion of GlcA into GlcA 1-phosphate. This reaction is catalyzed by a glucuronokinase in the presence of ATP and Mg2+. This catalytic activity has been reported in several plants (for example, Zea mays, Nicotiana tabacum, and Glycine max ). It was first characterized in more detail only in Phaseolus aureus and Lilium longifolium [PMID 192151, 13661996], but work on the latter enzyme eventually allowed for the identification of a full-length functional glucuronokinase in Arabidopsis thaliana [PMID 19951951]. The last step of the pathway is catalyzed by enzymes with UDP-glucuronate pyrophosphate activity. One enzyme partially purified from barley seedlings was shown to catalyze the conversion of GlcA 1-phosphate into UDP-GlcA [PMID 5570433]. The study of this enzyme suggested that the production of UDP-GlcA from myo-inositol might be the predominant route in young barley seedlings. A second enzyme isolated from pea sprouts was also shown to catalyze this reaction. Interestingly, this enzyme was able to convert a wide range of monosaccharides 1-phosphate to their activated UDP-sugar form. This enzyme was postulated to be involved in the formation of UDP-sugars at the end of salvage pathways in higher plants [PMID 15326166].

Reaction steps:
1. dioxygen + myo-inositol => aldehydo-D-glucuronate + H+ + H2O (EC 1.13.99.1; MYO-INOSITOL-OXYGENASE-RXN)
   enzyme: myo-inositol oxygenase, encoded by GENE-AXX17_AT2G15140, GENE-AXX17_AT1G15120, GENE-AXX17_AT4G30290, GENE-AXX17_AT4G30270, GENE-AXX17_AT5G55840
2. D-glucopyranuronate + ATP => α-D-glucuronate 1-phosphate + ADP + H+ (EC 2.7.1.43; GLUCURONOKINASE-RXN)
   enzyme: glucuronokinase, encoded by GENE-AXX17_AT5G13960, GENE-AXX17_AT3G00770
3. H+ + α-D-glucuronate 1-phosphate + UTP <=> UDP-α-D-glucuronate + diphosphate (EC 2.7.7.44; 2.7.7.44-RXN)
   enzyme: glucuronate-1-phosphate uridylyltransferase, encoded by GENE-AXX17_AT5G51450

Genes (8): GENE-AXX17_AT2G15140, GENE-AXX17_AT1G15120, GENE-AXX17_AT4G30290, GENE-AXX17_AT4G30270, GENE-AXX17_AT5G55840, GENE-AXX17_AT5G13960, GENE-AXX17_AT3G00770, GENE-AXX17_AT5G51450
